Organism: Ananas comosus
Source: MapMan bin assignment (PLAZA 5.0)

Subgroup 1 (3):
- LOC109715279 (poly [ADP-ribose] polymerase 1)
- Aco007793
- LOC109727835 (poly [ADP-ribose] polymerase 2)

Glycohydrolase (1):
LOC109721720

MapMan bin: Protein modification > ADP-ribosylation
Identifier: 18.5
Parent bin: Protein modification
Child terms with annotated genes: Protein modification > ADP-ribosylation > protein ADP-ribosyltransferase (PARP) (3); Protein modification > ADP-ribosylation > poly(ADP-ribose) glycohydrolase (PARG) (1)
